Protoheme biosynthesis in Bradyrhizobium oligotrophicum S58

Class: Porphyrin-containing compound metabolism. Proteins placed by automatic annotation (unreviewed entries).

Sub-pathway: protoheme from protoporphyrin-IX
Step 1 of 1: protoporphyrin ferrochelatase (EC 4.98.1.1); coproporphyrin ferrochelatase (EC 4.99.1.9). Genes: hemH (S58_64210, M4ZF51)
  heme b + 2 H(+) = protoporphyrin IX + Fe(2+) [RHEA:22584]
  Fe-coproporphyrin III + 2 H(+) = coproporphyrin III + Fe(2+) [RHEA:49572]
